LPS lipid A biosynthesis in Ornithinimicrobium ciconiae

Class: Bacterial outer membrane biogenesis. Proteins placed by automatic annotation (unreviewed entries).

Member: glucosamine-1-phosphate N-acetyltransferase (EC 2.3.1.157); UDP-N-acetylglucosamine diphosphorylase (EC 2.7.7.23). Genes: glmU (FNH13_16720, A0A516GE33)
  alpha-D-glucosamine 1-phosphate + acetyl-CoA = N-acetyl-alpha-D-glucosamine 1-phosphate + CoA + H(+) [RHEA:13725]
  N-acetyl-alpha-D-glucosamine 1-phosphate + UTP + H(+) = UDP-N-acetyl-alpha-D-glucosamine + diphosphate [RHEA:13509]
